Pentose phosphate pathway in Rubrobacter xylanophilus DSM 9941

Genome GCF_000014185.1 (Actinomycetota); 6 of 8 orthologous groups present.

- Zwf, Glucose-6-phosphate dehydrogenase (COG0364; EC 1.1.1.49): RXYL_RS00270 (WP_011563050.1, 510 aa)
  D-glucose 6-phosphate + NADP(+) = 6-phospho-D-glucono-1,5-lactone + NADPH + H(+)
- Pgl, 6-phosphogluconolactonase (COG0363; EC 3.1.1.31): RXYL_RS00280 (WP_011563052.1, 242 aa), RXYL_RS08805 (WP_011564708.1, 245 aa)
  6-phospho-D-glucono-1,5-lactone + H2O = 6-phospho-D-gluconate + H(+)
- Rpe, Ribulose-5-phosphate 3-epimerase (COG0036; EC 5.1.3.1): RXYL_RS06950 (WP_011564343.1, 225 aa)
  D-ribulose 5-phosphate = D-xylulose 5-phosphate
- RpiA, Ribose 5-phosphate isomerase A (COG0120; EC 5.3.1.6): RXYL_RS03660 (WP_011563720.1, 231 aa)
  aldehydo-D-ribose 5-phosphate = D-ribulose 5-phosphate
- TktA, Transketolase (COG0021; EC 2.2.1.1): RXYL_RS00260 (WP_011563048.1, 626 aa)
  D-sedoheptulose 7-phosphate + D-glyceraldehyde 3-phosphate = aldehydo-D-ribose 5-phosphate + D-xylulose 5-phosphate
- TalB, Transaldolase (COG0176; EC 2.2.1.2): RXYL_RS00255 (WP_011563047.1, 365 aa)
  D-sedoheptulose 7-phosphate + D-glyceraldehyde 3-phosphate = D-erythrose 4-phosphate + beta-D-fructose 6-phosphate
Not found in this genome: Gnd (COG0362), RpiB (COG0698)
